A KEGG organism pathway
Organism: Staphylococcus warneri (Prokaryotes > Bacteria > Bacilli > Staphylococcus)
Genes are placed on KEGG's reference pathway by orthology. The organism may not use every step.

## Genes
ddl (A284_04055): D-alanyl-alanine synthetase A [K01921; EC 6.3.2.4]
A284_04090: alanine racemase [K01775; EC 5.1.1.1]
A284_06650: alanine racemase [K01775; EC 5.1.1.1]
A284_04060: UDP-N-acetylmuramoyl-tripeptide--D-alanyl-D-alanine ligase [K01929; EC 6.3.2.10]
mraY (A284_07705): phospho-N-acetylmuramoyl-pentapeptide-transferase [K01000; EC 2.7.8.13]
murG (A284_06550): undecaprenyldiphospho-muramoylpentapeptide beta-N-acetylglucosaminyltransferase [K02563; EC 2.4.1.227]
A284_00775: hypothetical protein [K07260; EC 3.4.17.14]
A284_00930: van Willebrand factor A [K18346]

Name of this pathway: Vancomycin resistance - Staphylococcus warneri
KEGG pathway swa01502
Class: Human Diseases > Drug resistance: antimicrobial
